Oxidative phosphorylation - Halovivax ruber
KEGG pathway hru00190
Organism: Halovivax ruber (Prokaryotes > Archaea > Methanobacteriota > Halovivax)
Derived from the reference map by orthology, which does not show that the pathway is active here.
Class: Metabolism > Energy metabolism

Reactions:
- Succinate + Quinone => Fumarate + Hydroquinone. Quinone + Succinate <=> Hydroquinone + Fumarate (R02164, EC 1.3.5.1). Catalysed by succinate dehydrogenase flavoprotein subunit: Halru_1304; succinate dehydrogenase iron-sulfur subunit: Halru_1305; succinate dehydrogenase cytochrome b subunit: Halru_1307; succinate dehydrogenase membrane anchor subunit: Halru_1306.
- Ubiquinone + NADH + H+ => Ubiquinol + NAD+. Ubiquinone + NADH + H+ + 4 H+ <=> Ubiquinol + NAD+ + 4 H+ (R11945, EC 7.1.1.2). Catalysed by NADH-quinone oxidoreductase subunit A: Halru_0804; NADH-quinone oxidoreductase subunit B: Halru_0803; NADH-quinone oxidoreductase subunit H: Halru_0801; NADH-quinone oxidoreductase subunit I: Halru_0800; NADH-quinone oxidoreductase subunit J: Halru_0799; NADH-quinone oxidoreductase subunit K: Halru_0797; NADH-quinone oxidoreductase subunit N: Halru_0794; NADH-quinone oxidoreductase subunit C/D: Halru_0802.

Other genes on the map:
- Halru_0772: NADH dehydrogenase, FAD-containing subunit [K03885; EC 1.6.5.9]
- Halru_1450: NADH dehydrogenase, FAD-containing subunit [K03885; EC 1.6.5.9]
- Halru_1249: protoheme IX farnesyltransferase [K02257; EC 2.5.1.141]
- Halru_2889: protoheme IX farnesyltransferase [K02257; EC 2.5.1.141]
- Halru_1936: hypothetical protein [K02277; EC 7.1.1.9]
- Halru_2998: heme/copper-type cytochrome/quinol oxidase, subunit 1 [K02274; EC 7.1.1.9]
- Halru_2892: heme/copper-type cytochrome/quinol oxidase, subunit 1 [K02274; EC 7.1.1.9]
- Halru_1316: heme/copper-type cytochrome/quinol oxidase, subunit 1 [K02274; EC 7.1.1.9]
- Halru_1935: heme/copper-type cytochrome/quinol oxidase, subunit 1 [K15408; EC 7.1.1.9]
- Halru_2999: heme/copper-type cytochrome/quinol oxidase, subunit 2 [K02275; EC 7.1.1.9]
- Halru_2891: heme/copper-type cytochrome/quinol oxidase, subunit 2 [K02275; EC 7.1.1.9]
- Halru_1317: heme/copper-type cytochrome/quinol oxidase, subunit 2 [K02275; EC 7.1.1.9]
- Halru_1934: heme/copper-type cytochrome/quinol oxidase, subunit 2 [K02275; EC 7.1.1.9]
- Halru_1424: uncharacterized protein required for cytochrome oxidase assembly [K02259; EC 1.17.99.9]
- Halru_2577: ATP synthase, A subunit [K02117; EC 7.1.2.2, 7.2.2.1]
- Halru_2576: ATP synthase, B subunit [K02118]
- Halru_2579: ATP synthase A1, C subunit [K02119]
- Halru_2573: H(+)-transporting ATP synthase, vacuolar type, subunit D [K02120]
- Halru_2580: archaeal/vacuolar-type H+-ATPase subunit E [K02121]
- Halru_2578: archaeal/vacuolar-type H+-ATPase subunit F [K02122]
- Halru_2583: ATP synthase, H subunit [K02107]
- Halru_2582: archaeal/vacuolar-type H+-ATPase subunit I [K02123]
- Halru_2581: ATP synthase subunit C [K02124]
- Halru_2262: inorganic pyrophosphatase [K01507; EC 3.6.1.1]
- Halru_0942: polyphosphate kinase 1 [K00937; EC 2.7.4.1]

Modules complete in this genome:
- Succinate dehydrogenase, prokaryotes (M00149)
- Cytochrome c oxidase, prokaryotes (M00155)
- V/A-type ATPase, prokaryotes (M00159)
